Arginine and proline metabolism in Nocardia aobensis NBRC 100429
Subsystem of 1206720.4 (emmamglass/ProbioticsAndWomensHealth), a genome-scale metabolic model of Nocardia aobensis NBRC 100429. It holds 35 reactions and 76 genes.
The model file names no subsystems; reactions are grouped by the subsystem or pathway that their identifiers have in BiGG, VMH, KEGG or MetaCyc, so a group may be only a fragment of its pathway.
Gene identifiers with a prefix, such as bvr:BVIR_3168, appear to be sequence matches in KEGG and can belong to other species.

1. Urea:carbon-dioxide ligase (ADP-forming), EC 6.3.4.6
   Urea + H2CO3 + ATP <-> Allophanate + ADP + Phosphate + H+  (cytosol)
   Genes: bvr:BVIR_3168 or nfr:ERS450000_00322 or amyc:CU254_12360 or nno:NONO_c11910

2. Urea-1-carboxylate amidohydrolase, EC 3.5.1.54
   Allophanate + H2O + 3 H+ -> 2 CO2 + 2 NH3  (cytosol)
   Genes: acb:A1S_1269 or ndp:E2C04_14660 or nno:NONO_c11900 or psb:Psyr_2720

3. 4-Guanidinobutanamide amidohydrolase, EC 3.5.1.4
   4-Guanidinobutanamide + H2O -> NH3 + 4-Guanidinobutanoate  (cytosol)
   Genes: amd:AMED_4225 or lagg:B0E33_10030 or nod:FOH10_15260 or rhod:AOT96_05015 or nno:NONO_c04200 or nah:F5544_23180 or nah:F5544_36215

4. L-Arginine:4-Aminobutanoate Amidinotransferase, EC 2.1.4.1
   GABA + L-Arginine <-> 4-Guanidinobutanoate + Ornithine  (cytosol)
   Genes: ncy:NOCYR_2815 or nsl:BOX37_26485

5. Ornithine Decarboxylase, EC 4.1.1.17
   Ornithine + H+ -> CO2 + Putrescine  (cytosol)
   Genes: nno:NONO_c53470

6. Acetyl-Coa:Putrescine N-Acetyltransferase, EC 2.3.1.57
   Acetyl-CoA + Putrescine -> N-Acetylputrescine + CoA + H+  (cytosol)
   Genes: halj:G9465_20700

7. N-Acetylputrescine:oxygen, EC 1.4.3.4
   N-Acetylputrescine + H2O + O2 -> NH3 + H2O2 + N4-Acetylaminobutanal  (cytosol)
   Genes: msa:Mycsm_06308 or gta:BCM27_12910

8. N4-Acetylaminobutanal:NAD+ oxidoreductase, EC 1.2.1.3
   N4-Acetylaminobutanal + H2O + NAD <-> 4-Acetamidobutanoate + NADH + 2 H+  (cytosol)
   Genes: nno:NONO_c42850 or nno:NONO_c11420 or nno:NONO_c50740 or nno:NONO_c61390 or nno:NONO_c61610 or sld:T261_0279 or nno:NONO_c50720 or chk:D4L85_07705 or nno:NONO_c20240 or nno:NONO_c42100 or gta:BCM27_18990

9. putrescine:pyruvate aminotransferase, EC 2.6.1.-, 2.6.1.113, 2.6.1.29
   Pyruvate + Putrescine <-> L-Alanine + 4-Aminobutanal  (cytosol)
   Genes: nno:NONO_c53560

10. 4-Aminobutyraldehyde:NAD+ oxidoreductase, EC 1.2.1.3
   4-Aminobutanal + H2O + NADP <-> NADPH + 2 H+ + GABA  (cytosol)
   Genes: nno:NONO_c42850 or nno:NONO_c11420 or nno:NONO_c50740 or nno:NONO_c61390 or nno:NONO_c61610 or sld:T261_0279 or nno:NONO_c50720 or chk:D4L85_07705 or nno:NONO_c20240 or nno:NONO_c42100 or gta:BCM27_18990

11. 1-pyrroline dehydrogenase, EC 1.2.1.-, 1.2.1.19, 1.2.1.3
   H2O + NAD + 4-Aminobutanal <-> NADH + 2 H+ + GABA  (cytosol)
   Genes: nno:NONO_c42850 or nno:NONO_c11420 or nno:NONO_c50740 or nno:NONO_c61390 or nno:NONO_c61610 or sld:T261_0279 or nno:NONO_c50720 or chk:D4L85_07705 or nno:NONO_c20240 or nno:NONO_c42100 or gta:BCM27_18990

12. L-Ornithine Ammonia-Lyase (Cyclizing; L-Proline-Forming), EC 4.3.1.12
   Ornithine -> L-Proline + NH3  (cytosol)
   Genes: nfa:NFA_48620 or car:cauri_1343

13. 1-pyrroline-5-carboxylate reductase, EC 1.5.1.2
   L-Proline + NADP <-> 1-Pyrroline-5-carboxylate + NADPH + 2 H+  (cytosol)
   Genes: nno:NONO_c70380

14. 1-pyrroline-5-carboxylate reductase, EC 1.5.1.2
   NAD + L-Proline <-> NADH + 2 H+ + 1-Pyrroline-5-carboxylate  (cytosol)
   Genes: nno:NONO_c70380

15. Proline Racemase, EC 5.1.1.4
   L-Proline -> D-Proline  (cytosol)
   Genes: apra:G3A50_21160 or hdi:HDIA_0807

16. 5-Aminopentanoate:lipoate oxidoreductase (cyclizing), EC 1.21.4.1
   (R)-Lipoic acid + 5-Aminopentanoate <-> Dihydrolipoate + D-Proline  (cytosol)
   Genes: nno:NONO_c26240 or mdu:MDUV_00200 or nno:NONO_c17400 or nno:NONO_c13230 or mpa:MAP_2523c or nno:NONO_c20290

17. Carbamoyl-phosphate:L-ornithine carbamoyltransferase, EC 2.1.3.3
   Ornithine + Carbamoylphosphate -> Citrulline + Phosphate + H+  (cytosol)
   Genes: nno:NONO_c25430 or rgn:RGna_12855

18. 2-N-acetyl-L-ornithine:L-glutamate N-acetyltransferase, EC 2.3.1.35
   L-Glutamate + N-Acetylornithine <-> Ornithine + N-Acetyl-L-glutamate  (cytosol)
   Genes: nno:NONO_c25400

19. ACETYLGLUTKIN-RXN, EC 2.7.2.8
   ATP + N-Acetyl-L-glutamate <-> ADP + n-acetylglutamyl-phosphate  (cytosol)
   Genes: nno:NONO_c25410

20. N-Acetyl-G-Glutamyl-Phosphate Reductase, Irreversible, Mitochondrial, EC 1.2.1.38
   n-acetylglutamyl-phosphate + NADPH + H+ <-> NADP + Phosphate + 2-Acetamido-5-oxopentanoate  (cytosol)
   Genes: nno:NONO_c25390

21. 2-N-acetyl-L-ornithine:2-oxoglutarate 5-aminotransferase, EC 2.6.1.11
   N-Acetylornithine + 2-Oxoglutarate <-> 2-Acetamido-5-oxopentanoate + L-Glutamate  (cytosol)
   Genes: nno:NONO_c25420

22. Amino-Acid N-Acetyltransferase, EC 2.3.1.1
   Acetyl-CoA + L-Glutamate -> N-Acetyl-L-glutamate + CoA + H+  (cytosol)
   Genes: saq:Sare_4142 or mph:MLP_43250 or celz:E5225_12325 or gba:J421_1331 or rxy:Rxyl_2877 or nno:NONO_c54170 or nno:NONO_c25400 or rhb:NY08_1308 or bum:AXG89_37275 or nno:NONO_c71700

23. L-erythro-4-Hydroxyglutamate:2-oxoglutarate aminotransferase, EC 2.6.1.1, 2.6.1.23
   (2S,4R)-2-amino-4-hydroxypentanedioate + 2-Oxoglutarate <-> (2R)-2-hydroxy-4-oxopentanedioate + L-Glutamate  (cytosol)
   Genes: tts:Ththe16_0341 or pmut:DPM13_18890

24. ATP-L-glutamate 5-phosphotransferase, EC 2.7.2.11
   ATP + L-Glutamate <-> ADP + L-Glutamyl 5-phosphate  (cytosol)
   Genes: nno:NONO_c59250

25. Glutamate-5-Semialdehyde Dehydrogenase, Glyoxysome, EC 1.2.1.41
   L-Glutamyl 5-phosphate + NADPH + H+ -> L-Glutamate5-semialdehyde + NADP + Phosphate  (cytosol)
   Genes: nno:NONO_c58700

26. L-Glutamate 5-semialdehyde:NAD+ oxidoreductase, EC 1.2.1.88, 1.5.1.12
   H2O + NAD + L-Glutamate5-semialdehyde <-> NADH + L-Glutamate + 2 H+  (cytosol)
   Genes: nno:NONO_c64520 or ges:VT84_04525

27. HPROa, EC 1.5.1.2
   trans-4-Hydroxy-L-proline + NAD <-> 3-Hydroxy-L-1-pyrroline-5-carboxylate + NADH + 2 H+  (cytosol)
   Genes: nno:NONO_c70380

28. L-hydroxyproline dehydrogenase (NADP), EC 1.5.1.2
   NADP + trans-4-Hydroxy-L-proline <-> NADPH + 2 H+ + 3-Hydroxy-L-1-pyrroline-5-carboxylate  (cytosol)
   Genes: nno:NONO_c70380

29. rxn05124, EC 1.4.3.-, 1.4.3.M3
   gamma-L-Glutamylputrescine + H2O + O2 -> gamma-glutamyl-gamma-butyraldehyde + NH3 + H2O2  (cytosol)
   Genes: cdq:BOQ54_07680 or aoi:AORI_4727 or gom:D7316_03363 or roa:Pd630_LPD04265

30. Creatinine amidohydrolase, EC 3.5.2.10
   Creatinine + H2O <-> Creatine  (cytosol)
   Genes: nno:NONO_c57650

31. Creatinine iminohydrolase, EC 3.5.4.1, 3.5.4.21
   H2O + H+ + Creatinine <-> N-Methylhydantoin + NH3  (cytosol)
   Genes: sfa:Sfla_2548

32. N-Methylimidazolidine-2,4-dione amidohydrolase (ATP-hydrolysing), EC 3.5.2.14
   N-Methylhydantoin + 2 H2O + ATP -> N-Carbamoylsarcosine + ADP + Phosphate + 2 H+  (cytosol)
   Genes: actw:F7P10_09570 or actw:F7P10_09565

33. ARGININE-DEIMINASE-RXN, EC 3.5.3.6
   H2O + L-Arginine -> NH3 + Citrulline  (cytosol)
   Genes: nno:NONO_c66690

34. L-erythro-4-Hydroxyglutamate:NAD+ oxidoreductase, EC 1.5.1.12, 1.5.99.8
   4-Hydroxy-L-glutamate + NADH + 2 H+ <-> L-4-Hydroxyglutamatesemialdehyde + H2O + NAD  (cytosol)
   Genes: nno:NONO_c64520 or ges:VT84_04525

35. ARGDC, EC 4.1.1.19
   L-Arginine + H+ <-> Agmatine + CO2  (cytosol)
   Genes: nod:FOH10_13985 or nno:NONO_c16420